Nitrate reduction (assimilation) in Blastococcus colisei

Class: Nitrogen metabolism. Proteins placed by automatic annotation (unreviewed entries).

Member: assimilatory sulfite reductase (ferredoxin) (EC 1.8.7.1). Genes: FHU33_2635 (A0A543PGK1)
  hydrogen sulfide + 6 oxidized [2Fe-2S]-[ferredoxin] + 3 H2O = sulfite + 6 reduced [2Fe-2S]-[ferredoxin] + 7 H(+) [RHEA:23132]
